A KEGG organism pathway
Organism: Eriocheir sinensis (Chinese mitten crab) (Eukaryotes > Animals > other Arthropods > Crustaceans)
Derived from the reference map by orthology, which does not show that the pathway is active here.

## Reaction sequence 1
Step 1: 1-Phosphatidyl-D-myo-inositol => (GlcNAc)1 (Ino-P)1. UDP-N-acetyl-D-glucosamine + 1-Phosphatidyl-D-myo-inositol <=> UDP + G00143 (R05916, EC 2.4.1.198). Catalysed by phosphatidylinositol N-acetylglucosaminyltransferase subunit A: PIG-A (126998408); phosphatidylinositol N-acetylglucosaminyltransferase subunit H: 126995744; phosphatidylinositol N-acetylglucosaminyltransferase subunit C: PIG-C (127009059).
Step 2: (GlcNAc)1 (Ino-P)1 => (GlcN)1 (Ino-P)1. G00143 + H2O <=> G00144 + Acetate (R05917, EC 3.5.1.89). Catalysed by N-acetylglucosaminylphosphatidylinositol deacetylase: 126988518.
Step 3: (GlcN)1 (Ino-P)1 => (GlcN)1 (Ino(acyl)-P)1. G00144 + Palmitoyl-CoA <=> G00145 + CoA (R05918, EC 2.3.-.-). Catalysed by glucosaminylphosphatidylinositol acyltransferase: 126985487.
Step 4: (GlcN)1 (Ino(acyl)-P)1 => (GlcN)1 (Ino(acyl)-P)1 (Man)1. Dolichyl phosphate D-mannose + G00145 <=> Dolichyl phosphate + G00146 (R05919, EC 2.4.1.-). Catalysed by GPI mannosyltransferase 1 subunit M: PIG-M (126995558); GPI mannosyltransferase 1 subunit X: 127005661.
Step 5: (GlcN)1 (Ino(acyl)-P)1 (Man)1 <=> (GlcN)1 (Ino(acyl)-P)1 (Man)2. G00146 + Dolichyl phosphate D-mannose <=> G13128 + Dolichyl phosphate (R12350, EC 2.4.1.-). Catalysed by GPI mannosyltransferase 2: PIG-V (126995836).
Step 6: (GlcN)1 (Ino(acyl)-P)1 (Man)2 <=> (GlcN)1 (Ino(acyl)-P)1 (Man)2 (EtN)1 (P)1. G13128 + Phosphatidylethanolamine <=> G00148 + 1,2-Diacyl-sn-glycerol (R12351, EC 2.7.-.-). Catalysed by GPI ethanolamine phosphate transferase 1: PIG-N (126981357).
Step 7: (GlcN)1 (Ino(acyl)-P)1 (Man)2 (EtN)1 (P)1 => (GlcN)1 (Ino(acyl)-P)1 (Man)3 (EtN)1 (P)1. Dolichyl phosphate D-mannose + G00148 <=> Dolichyl phosphate + G00149 (R05922, EC 2.4.1.-). Catalysed by GPI mannosyltransferase 3: PIG-B (127000201).
Step 8: (GlcN)1 (Ino(acyl)-P)1 (Man)3 (EtN)1 (P)1 => (GlcN)1 (Ino(acyl)-P)1 (Man)3 (EtN)2 (P)2. Phosphatidylethanolamine + G00149 <=> 1,2-Diacyl-sn-glycerol + G13044 (R08107, EC 2.7.-.-). Catalysed by GPI ethanolamine phosphate transferase 3 subunit O: PIG-O (126995957).
Step 9: (GlcN)1 (Ino(acyl)-P)1 (Man)3 (EtN)2 (P)2 => (GlcN)1 (Ino(acyl)-P)1 (Man)3 (EtN)3 (P)3. Phosphatidylethanolamine + G13044 <=> 1,2-Diacyl-sn-glycerol + G13152 (R12702, EC 2.7.-.-). Catalysed by ethanolamine phosphate transferase 2 subunit G: PIG-G (127006557).

## Reaction sequence 2 (genes listed for only part of it)
Step 1: C22970 => C22971. C22970 + H2O <=> C22971 + Hexadecanoic acid (R13398, EC 3.-.-.-). Catalysed by GPI inositol-deacylase: 126983595.
Step 2: C22971 => C22963. C22971 + H2O <=> C22963 + Ethanolamine phosphate (R13399, EC 3.1.-.-). Catalysed by ethanolamine phosphate phosphodiesterase: PGAP5 (127000199).
Step 3: C22963 => C22964. Reaction R13394. No gene is listed for this step.
Step 4: C22964 => C22965. C22964 + Stearoyl-CoA <=> C22965 + CoA (R13396, EC 2.3.1.-). Catalysed by post-GPI attachment to proteins factor 2: 127006711, 127006829.

## Further reactions
- Dolichyl phosphate D-mannose + (GlcN)1 (Ino(acyl)-P)1 (Man)3 (EtN)1 (P)1 => (GlcN)1 (Ino(acyl)-P)1 (Man)4 (EtN)1 (P)1. Dolichyl phosphate D-mannose + G00149 <=> Dolichyl phosphate + G00140 (R07129, EC 2.4.1.-). Catalysed by GPI mannosyltransferase 4: PIG-Z (127005239).
- (GlcN)1 (Ino(acyl)-P)1 (Man)4 (EtN)1 (P)1 + Phosphatidylethanolamine => (GlcN)1 (Ino(acyl)-P)1 (Man)4 (EtN)2 (P)2. Phosphatidylethanolamine + G00140 <=> 1,2-Diacyl-sn-glycerol + G00141 (R05923, EC 2.7.-.-). Catalysed by GPI ethanolamine phosphate transferase 3 subunit O: PIG-O.
- (GlcN)1 (Ino(acyl)-P)1 (Man)4 (EtN)2 (P)2 + Phosphatidylethanolamine => (GlcN)1 (Ino(acyl)-P)1 (Man)4 (EtN)3 (P)3. Phosphatidylethanolamine + G00141 <=> 1,2-Diacyl-sn-glycerol + G00151 (R05924, EC 2.7.-.-). Catalysed by ethanolamine phosphate transferase 2 subunit G: PIG-G.
- C22972 => Hexadecanoic acid + C22966. C22972 + H2O <=> C22966 + Hexadecanoic acid (R12687, EC 3.-.-.-). Catalysed by GPI inositol-deacylase: 126983595.
- (GalNAc)1 (GlcN)1 (Man)3 (EtN)2 (P)2 (protein)1 (Ino-P)1 => (Gal)1 (GalNAc)1 (GlcN)1 (Man)3 (EtN)2 (P)2 (protein)1 (Ino-P)1. UDP-D-galactose + G13350 <=> UDP + G13351 (R13391, EC 2.4.1.62). Catalysed by ganglioside galactosyltransferase: 126984679.

## Other genes on the map
- GAA1 (126997426): glycosylphosphatidylinositol anchor attachment 1 protein-like [K05289]
- 127009174: putative GPI-anchor transamidase [K05290]
- PIG-S (126998198): GPI transamidase component PIG-S-like [K05291]
- PIG-T (126987937): GPI transamidase component PIG-T-like isoform X1 [K05292]
- PIG-U (126998797): phosphatidylinositol glycan anchor biosynthesis class U protein-like isoform X1 [K05293]

The pathway described above: Glycosylphosphatidylinositol (GPI)-anchor biosynthesis - Eriocheir sinensis (Chinese mitten crab)
KEGG pathway esn00563
Class: Metabolism > Glycan biosynthesis and metabolism
